# Biosynthesis of various plant secondary metabolites - Qipengyuania algicola
KEGG pathway qid00999
Organism: Qipengyuania algicola (Prokaryotes > Bacteria > Alphaproteobacteria > Qipengyuania)
Projected from a reference pathway through KEGG orthologs, so not all of it need apply to this organism.
Only part of this genome's gene assignments is listed here.
Class: Metabolism > Biosynthesis of other secondary metabolites

## Reactions
* L-Methionine => S-Adenosyl-L-methionine. Orthophosphate + Diphosphate + S-Adenosyl-L-methionine <=> ATP + L-Methionine + H2O (R00177, EC 2.5.1.6). Catalysed by S-adenosylmethionine synthetase: metK (ACFCW2_06510).
